Tyrosine metabolism - Pempheris klunzingeri
KEGG pathway pklu00350
Organism: Pempheris klunzingeri (Eukaryotes > Animals > Fishes > other Teleostei)
Genes are placed on KEGG's reference pathway by orthology. The organism may not use every step.
Only part of this genome's gene assignments is listed here.
Class: Metabolism > Amino acid metabolism

Catecholamine biosynthesis, tyrosine => dopamine => noradrenaline => adrenaline (module M00042, complete in this genome):
(1) L-Tyrosine => 3,4-Dihydroxy-L-phenylalanine. L-Tyrosine + Oxygen <=> 3,4-Dihydroxy-L-phenylalanine + H2O (R00731, EC 1.14.18.1). Catalysed by tyrosinase: tyr (139199748), 139213378. Alternatively: Tetrahydrobiopterin + L-Tyrosine + Oxygen <=> 3,4-Dihydroxy-L-phenylalanine + Dihydrobiopterin + H2O (R01815, EC 1.14.16.2). Catalysed by tyrosine 3-monooxygenase: th (139201285), th2 (139221624).
(2) 3,4-Dihydroxy-L-phenylalanine => Dopamine. 3,4-Dihydroxy-L-phenylalanine <=> Dopamine + CO2 (R02080, EC 4.1.1.28). Catalysed by aromatic-L-amino-acid/L-tryptophan decarboxylase: ddc (139205654).
(3) Dopamine => L-Noradrenaline. Dopamine + 2 Ascorbate + Oxygen <=> L-Noradrenaline + 2 Monodehydroascorbate + H2O (R02535, EC 1.14.17.1). Catalysed by dopamine beta-monooxygenase: dbh (139219191).
(4) L-Noradrenaline => L-Adrenaline. S-Adenosyl-L-methionine + L-Noradrenaline <=> S-Adenosyl-L-homocysteine + L-Adrenaline (R02533, EC 2.1.1.28). Catalysed by phenylethanolamine N-methyltransferase: 139220351.

Thyroid hormone biosynthesis, tyrosine => triiodothyronine/thyroxine (module M00043, complete in this genome):
(1) L-Tyrosine => 3-Iodo-L-tyrosine. Hydroiodic acid + 3-Iodo-L-tyrosine <=> Iodine + L-Tyrosine (R03539, EC 1.11.1.8). Catalysed by thyroid peroxidase: epx (139200972).
(2) 3-Iodo-L-tyrosine => 3,5-Diiodo-L-tyrosine. Hydroiodic acid + 3,5-Diiodo-L-tyrosine <=> 3-Iodo-L-tyrosine + Iodine (R03973, EC 1.11.1.8). Catalysed by thyroid peroxidase: epx.
(3) 3,5-Diiodo-L-tyrosine => Triiodothyronine. 3-Iodo-L-tyrosine + 3,5-Diiodo-L-tyrosine + Hydrogen peroxide <=> Triiodothyronine + Dehydroalanine + 2 H2O (R03953, EC 1.11.1.8). Catalysed by thyroid peroxidase: epx.
(4) From the product of step 2: 3,5-Diiodo-L-tyrosine => Thyroxine. 2 3,5-Diiodo-L-tyrosine + Hydrogen peroxide <=> Thyroxine + Dehydroalanine + 2 H2O (R03208, EC 1.11.1.8). Catalysed by thyroid peroxidase: epx.

Tyrosine degradation, tyrosine => homogentisate (module M00044, partly present):
(1) L-Tyrosine => 3-(4-Hydroxyphenyl)pyruvate. L-Tyrosine + 2-Oxoglutarate <=> 3-(4-Hydroxyphenyl)pyruvate + L-Glutamate (R00734, EC 2.6.1.1, 2.6.1.5). Catalysed by tyrosine aminotransferase: tat (139201938); aspartate aminotransferase, cytoplasmic: 139198893, got1l1 (139204447), got1 (139210657); aspartate aminotransferase, mitochondrial: 139199174. Alternatively: L-Tyrosine + H2O + Oxygen <=> 3-(4-Hydroxyphenyl)pyruvate + Ammonia + Hydrogen peroxide (R00729, EC 1.4.3.2). Catalysed by L-amino-acid oxidase: 139222552.
(2) 3-(4-Hydroxyphenyl)pyruvate => Homogentisate. Reaction R02521.
(3) Homogentisate => 4-Maleylacetoacetate. Homogentisate + Oxygen <=> 4-Maleylacetoacetate (R02519, EC 1.13.11.5). Catalysed by homogentisate 1,2-dioxygenase: hgd (139221257).
(4) 4-Maleylacetoacetate <=> 4-Fumarylacetoacetate (R03181, EC 5.2.1.2). Catalysed by maleylacetoacetate isomerase: gstz1 (139211509).
(5) 4-Fumarylacetoacetate => Acetoacetate + Fumarate. Acetoacetate + Fumarate <=> 4-Fumarylacetoacetate + H2O (R01364, EC 3.7.1.2). Catalysed by fumarylacetoacetase: fah (139203364).

Further reactions:
  3,4-Dihydroxyphenylacetaldehyde => 3,4-Dihydroxyphenylacetate. 3,4-Dihydroxyphenylacetaldehyde + NAD+ + H2O <=> 3,4-Dihydroxyphenylacetate + NADH + H+ (R03300, EC 1.2.1.5). Catalysed by aldehyde dehydrogenase (NAD(P)+): aldh3b4 (139203722), aldh3b1 (139217294).
  3,4-Dihydroxyphenylacetate => Homovanillate. S-Adenosyl-L-methionine + 3,4-Dihydroxyphenylacetate <=> S-Adenosyl-L-homocysteine + Homovanillate (R03304, EC 2.1.1.6). Catalysed by catechol O-methyltransferase: tomt (139200315), 139206829, comtb (139209010).
  3,4-Dihydroxyphenylacetaldehyde => 3,4-Dihydroxyphenylacetate. 3,4-Dihydroxyphenylacetaldehyde + NADP+ + H2O <=> 3,4-Dihydroxyphenylacetate + NADPH + H+ (R03302, EC 1.2.1.5). Catalysed by aldehyde dehydrogenase (NAD(P)+): aldh3b4, aldh3b1.
  L-Dopachrome <=> 5,6-Dihydroxyindole-2-carboxylate (R03673, EC 5.3.3.12). Catalysed by dopachrome tautomerase: dct (139208949).
  5,6-Dihydroxyindole-2-carboxylate => 5,6-Indolequinone-2-carboxylic acid. 2 5,6-Dihydroxyindole-2-carboxylate + Oxygen <=> 2 5,6-Indolequinone-2-carboxylic acid + 2 H2O (R08965, EC 1.14.18.-). Catalysed by tyrosinase-related protein 1: 139222705, tyrp1b (139225773).
  5,6-Dihydroxyindole => Indole-5,6-quinone. 2 5,6-Dihydroxyindole + Oxygen <=> 2 Indole-5,6-quinone + 2 H2O (R04884, EC 1.14.18.1). Catalysed by tyrosinase: tyr, 139213378.
  L-Tyrosine => Tyramine. L-Tyrosine <=> Tyramine + CO2 (R00736, EC 4.1.1.28). Catalysed by aromatic-L-amino-acid/L-tryptophan decarboxylase: ddc.
  Tyramine => 4-Hydroxyphenylacetaldehyde. Tyramine + H2O + Oxygen <=> 4-Hydroxyphenylacetaldehyde + Ammonia + Hydrogen peroxide (R02382, EC 1.4.3.21, 1.4.3.4). Catalysed by monoamine oxidase: maoa (139208959), 139218807; primary-amine oxidase: 139216744, aoc2 (139216789).
  4-Hydroxyphenylacetaldehyde <=> 4-Hydroxyphenylacetate. 4-Hydroxyphenylacetaldehyde + NAD+ + H2O <=> 4-Hydroxyphenylacetate + NADH + H+ (R02695, EC 1.2.1.5). Catalysed by aldehyde dehydrogenase (NAD(P)+): aldh3b4, aldh3b1.
  3-Fumarylpyruvate => Pyruvate + Fumarate. 3-Fumarylpyruvate + H2O <=> Fumarate + Pyruvate (R01085, EC 3.7.1.5). Catalysed by acylpyruvate hydrolase: fahd1 (139216758).
  Gentisate aldehyde => 2,5-Dihydroxybenzoate. 2,5-Dihydroxybenzoate + Hydrogen peroxide <=> Gentisate aldehyde + Oxygen + H2O (R02657, EC 1.2.3.1). Catalysed by aldehyde oxidase: aox6 (139223650).
  4-Hydroxyphenylacetaldehyde <=> 4-Hydroxyphenylacetate. 4-Hydroxyphenylacetaldehyde + NADP+ + H2O <=> 4-Hydroxyphenylacetate + NADPH + H+ (R02697, EC 1.2.1.5). Catalysed by aldehyde dehydrogenase (NAD(P)+): aldh3b4, aldh3b1.
  L-Tyrosine => Dopaquinone. 3,4-Dihydroxy-L-phenylalanine + L-Tyrosine + Oxygen <=> Dopaquinone + 3,4-Dihydroxy-L-phenylalanine + H2O (R02078, EC 1.14.18.1). Catalysed by tyrosinase: tyr, 139213378.
  3-(4-Hydroxyphenyl)pyruvate <=> 2-Hydroxy-3-(4-hydroxyphenyl)propenoate (R03342, EC 5.3.2.1). Catalysed by phenylpyruvate tautomerase: mif (139207155).
  Dopamine => 3,4-Dihydroxyphenylacetaldehyde. Dopamine + H2O + Oxygen <=> 3,4-Dihydroxyphenylacetaldehyde + Ammonia + Hydrogen peroxide (R04300, EC 1.4.3.21, 1.4.3.4). Catalysed by monoamine oxidase: maoa, 139218807; primary-amine oxidase: 139216744, aoc2.
  Dopamine => 3-Methoxytyramine. S-Adenosyl-L-methionine + Dopamine <=> S-Adenosyl-L-homocysteine + 3-Methoxytyramine (R04301, EC 2.1.1.6). Catalysed by catechol O-methyltransferase: tomt, 139206829, comtb.
  3-Methoxytyramine => 3-Methoxy-4-hydroxyphenylacetaldehyde. 3-Methoxytyramine + H2O + Oxygen <=> 3-Methoxy-4-hydroxyphenylacetaldehyde + Hydrogen peroxide + Ammonia (R04890, EC 1.4.3.4). Catalysed by monoamine oxidase: maoa, 139218807.
  3-Methoxy-4-hydroxyphenylacetaldehyde => Homovanillate. 3-Methoxy-4-hydroxyphenylacetaldehyde + NAD+ + H2O <=> Homovanillate + NADH + H+ (R04888, EC 1.2.1.5). Catalysed by aldehyde dehydrogenase (NAD(P)+): aldh3b4, aldh3b1.
  3-Methoxy-4-hydroxyphenylacetaldehyde => Homovanillate. 3-Methoxy-4-hydroxyphenylacetaldehyde + NADP+ + H2O <=> Homovanillate + NADPH + H+ (R04889, EC 1.2.1.5). Catalysed by aldehyde dehydrogenase (NAD(P)+): aldh3b4, aldh3b1.
  L-Noradrenaline => 3,4-Dihydroxymandelaldehyde. L-Noradrenaline + H2O + Oxygen <=> 3,4-Dihydroxymandelaldehyde + Ammonia + Hydrogen peroxide (R02532, EC 1.4.3.4). Catalysed by monoamine oxidase: maoa, 139218807.
  3,4-Dihydroxymandelaldehyde <=> 3,4-Dihydroxymandelate. 3,4-Dihydroxymandelaldehyde + NAD+ + H2O <=> 3,4-Dihydroxymandelate + NADH + H+ (R04882, EC 1.2.1.5). Catalysed by aldehyde dehydrogenase (NAD(P)+): aldh3b4, aldh3b1.
  3,4-Dihydroxymandelate <=> 3-Methoxy-4-hydroxymandelate. S-Adenosyl-L-methionine + 3,4-Dihydroxymandelate <=> S-Adenosyl-L-homocysteine + 3-Methoxy-4-hydroxymandelate (R04887, EC 2.1.1.6). Catalysed by catechol O-methyltransferase: tomt, 139206829, comtb.
  3,4-Dihydroxymandelaldehyde <=> 3,4-Dihydroxymandelate. 3,4-Dihydroxymandelaldehyde + NADP+ + H2O <=> 3,4-Dihydroxymandelate + NADPH + H+ (R04883, EC 1.2.1.5). Catalysed by aldehyde dehydrogenase (NAD(P)+): aldh3b4, aldh3b1.
  L-Noradrenaline => L-Normetanephrine. S-Adenosyl-L-methionine + L-Noradrenaline <=> S-Adenosyl-L-homocysteine + L-Normetanephrine (R02534, EC 2.1.1.6). Catalysed by catechol O-methyltransferase: tomt, 139206829, comtb.
  L-Normetanephrine => 3-Methoxy-4-hydroxyphenylglycolaldehyde. L-Normetanephrine + H2O + Oxygen <=> 3-Methoxy-4-hydroxyphenylglycolaldehyde + Ammonia + Hydrogen peroxide (R04893, EC 1.4.3.4). Catalysed by monoamine oxidase: maoa, 139218807.
  3-Methoxy-4-hydroxyphenylglycolaldehyde => 3-Methoxy-4-hydroxymandelate. 3-Methoxy-4-hydroxyphenylglycolaldehyde + NAD+ + H2O <=> 3-Methoxy-4-hydroxymandelate + NADH + H+ (R04891, EC 1.2.1.5). Catalysed by aldehyde dehydrogenase (NAD(P)+): aldh3b4, aldh3b1.
  3-Methoxy-4-hydroxyphenylglycolaldehyde => 3-Methoxy-4-hydroxymandelate. 3-Methoxy-4-hydroxyphenylglycolaldehyde + NADP+ + H2O <=> 3-Methoxy-4-hydroxymandelate + NADPH + H+ (R04892, EC 1.2.1.5). Catalysed by aldehyde dehydrogenase (NAD(P)+): aldh3b4, aldh3b1.
  L-Adrenaline => 3,4-Dihydroxymandelaldehyde. L-Adrenaline + H2O + Oxygen <=> 3,4-Dihydroxymandelaldehyde + Methylamine + Hydrogen peroxide (R02919, EC 1.4.3.4). Catalysed by monoamine oxidase: maoa, 139218807.
  L-Adrenaline => L-Metanephrine. S-Adenosyl-L-methionine + L-Adrenaline <=> S-Adenosyl-L-homocysteine + L-Metanephrine (R02920, EC 2.1.1.6). Catalysed by catechol O-methyltransferase: tomt, 139206829, comtb.
  L-Metanephrine => 3-Methoxy-4-hydroxyphenylglycolaldehyde. L-Metanephrine + H2O + Oxygen <=> 3-Methoxy-4-hydroxyphenylglycolaldehyde + Hydrogen peroxide + Methylamine (R04894, EC 1.4.3.4). Catalysed by monoamine oxidase: maoa, 139218807.
  3,4-Dihydroxyphenylethyleneglycol => 3-Methoxy-4-hydroxyphenylethyleneglycol. S-Adenosyl-L-methionine + 3,4-Dihydroxyphenylethyleneglycol <=> S-Adenosyl-L-homocysteine + 3-Methoxy-4-hydroxyphenylethyleneglycol (R04881, EC 2.1.1.6). Catalysed by catechol O-methyltransferase: tomt, 139206829, comtb.

Modules complete in this genome:
  Thyroid hormone biosynthesis, tyrosine => triiodothyronine/thyroxine (M00043)
  Catecholamine biosynthesis, tyrosine => dopamine => noradrenaline => adrenaline (M00042)
